Phosphotransferase system (PTS) - Paenibacillus baekrokdamisoli
KEGG pathway pbk02060
Organism: Paenibacillus baekrokdamisoli (Prokaryotes > Bacteria > Bacilli > Paenibacillus)
Derived from the reference map by orthology, which does not show that the pathway is active here.
Class: Environmental Information Processing > Membrane transport

Interactions and regulation (reference wiring, genes placed by orthology)
* ptsI_1/ptsI_2/ptsI_3 activates ptsH/crh_2/Back11_09650 [ptsH] by phosphorylation.
* ptsH/crh_2/Back11_09650 [ptsH] activates Back11_62360 [crr], nagE and gamP by phosphorylation.
* Back11_62360 [crr] is linked to D-Glucose 6-phosphate (relation type not given).
* gamP is linked to D-Glucose 6-phosphate (relation type not given).
* nagE is linked to N-Acetyl-D-glucosamine 6-phosphate (relation type not given).
* Back11_62360 [crr] is linked to Maltose 6'-phosphate/D-Glucose 6-phosphate (relation type not given).
* Back11_62360 [crr] is linked to Arbutin 6-phosphate/Salicin 6-phosphate/6-Phospho-beta-D-glucosyl-(1,4)-D-glucose (relation type not given).
* Back11_62360 [crr] is linked to N-Acetylmuramic acid 6-phosphate (relation type not given).
* Back11_62360 [crr] is linked to alpha,alpha'-Trehalose 6-phosphate (relation type not given).
* ptsH/crh_2/Back11_09650 [ptsH] activates Back11_55070 [fruA]/Back11_55060 [fruB] by phosphorylation.
* D-Glucose is linked to Back11_62360 [crr] (relation type not given).
* fruB is linked to beta-D-Fructose 1,6-bisphosphate (relation type not given).
* N-Acetyl-D-glucosamine is linked to nagE (relation type not given).
* Maltose/D-Glucose is linked to Back11_62360 [crr] (relation type not given).
* D-Glucose/D-Glucoside is linked to gamP (relation type not given).
* Arbutin/Salicin/Cellobiose is linked to Back11_62360 [crr] (relation type not given).
* alpha,alpha-Trehalose is linked to Back11_62360 [crr] (relation type not given).
* N-Acetylmuramate is linked to Back11_62360 [crr] (relation type not given).

Genes
* ptsI_1 (Back11_09490): phosphoenolpyruvate-protein phosphotransferase [K08483; EC 2.7.3.9]
* ptsI_2 (Back11_55040): phosphoenolpyruvate-protein phosphotransferase [K08483; EC 2.7.3.9]
* ptsI_3 (Back11_62390): phosphoenolpyruvate-protein phosphotransferase [K08483; EC 2.7.3.9]
* Back11_09650: hypothetical protein [K02784]
* ptsH (Back11_55050): PTS sugar transporter [K02784]
* crh_2 (Back11_62380): HPr-like protein Crh [K02784]
* gamP (Back11_09480): putative PTS system glucosamine-specific EIICBA component [K20118; EC 2.7.1.199]
* Back11_62360: PTS glucose transporter subunit IIA [K02777; EC 2.7.1.-]
* nagE (Back11_62370): PTS acetylglucosamine transporter subunit IIB [K02804; EC 2.7.1.193]
* Back11_55070: PTS fructose transporter subunit IIBC [K02770; EC 2.7.1.202]
* Back11_55060: hypothetical protein [K02768; EC 2.7.1.202]
* fruB (Back11_55080): tagatose-6-phosphate kinase [K00882; EC 2.7.1.56]
